Biosynthesis of various plant secondary metabolites - Oceanicola sp. D3
KEGG pathway ocd00999
Organism: Oceanicola sp. D3 (Prokaryotes > Bacteria > Alphaproteobacteria > Oceanicola)
The steps and any description are KEGG's general ones. This genome's genes are matched to them by orthology.
Only part of this genome's gene assignments is listed here.
Class: Metabolism > Biosynthesis of other secondary metabolites

[Reactions]
- L-Methionine => S-Adenosyl-L-methionine. Orthophosphate + Diphosphate + S-Adenosyl-L-methionine <=> ATP + L-Methionine + H2O (R00177, EC 2.5.1.6). Catalysed by S-adenosylmethionine synthetase: FHY55_04380.
- cis-beta-D-Glucosyl-2-hydroxycinnamate => cis-2-Hydroxycinnamate. cis-beta-D-Glucosyl-2-hydroxycinnamate + H2O <=> cis-2-Hydroxycinnamate + D-Glucose (R04998, EC 3.2.1.21). Catalysed by beta-glucosidase: FHY55_11375.
- 3-Dehydroshikimate => 3,5-Dehydroshikimate. 3-Dehydroshikimate + NADP+ <=> 3,5-Dehydroshikimate + NADPH + H+ (R12885, EC 1.1.1.25). Catalysed by shikimate dehydrogenase: FHY55_01515.
